Organism: Davidia involucrata
Source: MapMan bin assignment (PLAZA 5.0)

Genes assigned to this bin (1):
- Dinv06012

MapMan bin: Cell wall organisation > pectin > rhamnogalacturonan II > biosynthesis > 2-keto-3-deoxymanno-octulosonic acid (KDO) biosynthesis > D-arabinose-5-phosphate isomerase
Identifier: 21.3.3.1.2.1
Parent bin: Cell wall organisation > pectin > rhamnogalacturonan II > biosynthesis > 2-keto-3-deoxymanno-octulosonic acid (KDO) biosynthesis
